Glycine, serine, alanine, and threonine metabolism in Solobacterium moorei DSM 22971
Subsystem of AGORA2 Solobacterium moorei DSM 22971, a genome-scale metabolic model of Solobacterium moorei DSM 22971, version 2.01. It holds 10 reactions and 12 genes.

- L-aspartate + ATP => 4-Phospho-L-aspartate + ADP in the cytosol. aspartate kinase, irreversible, encoded by g.207281.CDS.1791.
- L-Aspartate 4-semialdehyde + NADP+ + phosphate <=> 4-Phospho-L-aspartate + H+ + NADPH in the cytosol. aspartate-semialdehyde dehydrogenase (EC 1.2.1.11), encoded by g.207281.CDS.1149 or g.207281.CDS.1149. MetaNetX MNXR832.
- Choline + NAD+ => betaine aldehyde + H+ + NADH in the cytosol. choline dehydrogenase (EC 1.1.1.-, 1.1.1.1), encoded by g.207281.CDS.322 or g.207281.CDS.1854 or g.207281.CDS.711. Rhea 33054; KEGG R08557; MetaNetX MNXR96697.
- S-Aminomethyldihydrolipoylprotein + 5,6,7,8-Tetrahydrofolate => Dihydrolipolprotein + 5,10-Methylenetetrahydrofolate + Ammonium in the cytosol. glycine cleavage complex (EC 2.1.2.10), encoded by g.207281.CDS.63. MetaNetX MNXR82977.
- L-homoserine + NAD+ <=> L-Aspartate 4-semialdehyde + H+ + NADH in the cytosol. homoserine dehydrogenase (NADH) (EC 1.1.1.3), encoded by g.207281.CDS.1377 or g.207281.CDS.1377. MetaNetX MNXR3044.
- L-homoserine + NADP+ <=> L-Aspartate 4-semialdehyde + H+ + NADPH in the cytosol. homoserine dehydrogenase (NADPH) (EC 1.1.1.3), encoded by g.207281.CDS.1377 or g.207281.CDS.1377. MetaNetX MNXR3045.
- ATP + L-homoserine => ADP + H+ + O-phosphonato-L-homoserine(2-) in the cytosol. homoserine kinase (EC 2.7.1.39), encoded by g.207281.CDS.1564. Rhea 13988; KEGG R01771; MetaNetX MNXR100737.
- H2O + O-phosphonato-L-homoserine(2-) => phosphate + L-threonine in the cytosol. Threonine Synthase (EC 4.2.3.1), encoded by g.207281.CDS.1128. KEGG R01466; MetaNetX MNXR104846.
- L-threonine => Acetaldehyde + Glycine in the cytosol. Threonine aldolase, encoded by g.207281.CDS.327.
- H2O + O-Phospho-L-serine => phosphate + L-serine in the cytosol. Phosphoserine Phosphatase (L-Serine) (EC 3.1.3.3), encoded by g.207281.CDS.50 or g.207281.CDS.1759. Rhea 21211; KEGG R00582; MetaNetX MNXR103260.

Genes: g.207281.CDS.1149, g.207281.CDS.1791, g.207281.CDS.322, g.207281.CDS.1854, g.207281.CDS.711, g.207281.CDS.63, g.207281.CDS.1377, g.207281.CDS.1564, g.207281.CDS.50, g.207281.CDS.1759, g.207281.CDS.327, g.207281.CDS.1128